MapMan bin: Phytohormone action > ethylene > perception and signal transduction > signal modulator (ARGOS)
Species: Oryza sativa Japonica Group
Database: MapMan bin assignment (MapMan store resource 541)
Identifier: 11.5.2.4
Parent bin: Phytohormone action > ethylene > perception and signal transduction

Genes assigned to this bin (7):
LOC_Os12g10750, LOC_Os08g02180, LOC_Os11g14190, LOC4335949, LOC_Os05g34530, LOC4324902, LOC_Os01g72590
